# Cationic antimicrobial peptide (CAMP) resistance - Marinobacter metalliresistant
KEGG pathway mmee01503
Organism: Marinobacter metalliresistant (Prokaryotes > Bacteria > other Gammaproteobacteria > Marinobacter)
Projected from a reference pathway through KEGG orthologs, so not all of it need apply to this organism.
Class: Human Diseases > Drug resistance: antimicrobial

## Interactions and regulation (reference wiring, genes placed by orthology)
- Key: -> activation, -| inhibition, => induced expression, =| repressed expression, --- binding, -+- dissociation, ..> indirect effect, -/- lost interaction, ... state change.
- NLK58_07260 [cpxA] -> NLK58_07265 [cpxR]
- NLK58_07265 [cpxR] => NLK58_06875 [amiABC]; NLK58_18460 [degP]; NLK58_11230 [dsbA]; NLK58_01605 [PPIA]
- NLK58_10910 [acrA]/NLK58_13155 [acrA]/NLK58_14760 [acrA] --- NLK58_10915 [acrB]/NLK58_13160 [acrB]/NLK58_14765 [acrB]
- the complex of NLK58_10910 [acrA]/NLK58_13155 [acrA]/NLK58_14760 [acrA] + NLK58_10915 [acrB]/NLK58_13160 [acrB]/NLK58_14765 [acrB] --- NLK58_16680 [tolC]
- lpxA -> KDO2-lipid A

## Genes
- NLK58_01070: phosphoethanolamine--lipid
- NLK58_07260: HAMP domain-containing histidine kinase [K07640; EC 2.7.13.3]
- NLK58_07265: response regulator transcription factor [K07662]
- NLK58_06875: N-acetylmuramoyl-L-alanine amidase [K01448; EC 3.5.1.28]
- NLK58_18460: DegQ family serine endoprotease [K04771; EC 3.4.21.107]
- NLK58_11230: thiol:disulfide interchange protein DsbA/DsbL [K03673; EC 1.8.4.15]
- NLK58_01605: peptidylprolyl isomerase [K03767; EC 5.2.1.8]
- NLK58_10910: efflux RND transporter periplasmic adaptor subunit [K03585]
- NLK58_13155: efflux RND transporter periplasmic adaptor subunit [K03585]
- NLK58_14760: efflux RND transporter periplasmic adaptor subunit [K03585]
- NLK58_10915: efflux RND transporter permease subunit [K18138]
- NLK58_13160: efflux RND transporter permease subunit [K18138]
- NLK58_14765: efflux RND transporter permease subunit [K18138]
- NLK58_16680: TolC family outer membrane protein [K12340]
- lpxA (NLK58_20140): (GenBank) acyl-ACP--UDP-N-acetylglucosamine O-acyltransferase [K00677; EC 2.3.1.129]
